Pyrimidine degradation in Brevefilum fermentans

Genome GCF_900184705.1 (Chloroflexota); 5 of 7 orthologous groups present.

- SsuD, Pyrimidine monooxygenase RutA (COG2141; EC 1.14.99.46): CFX1CAM_RS05070 (WP_087861971.1, 333 aa)
- PncA, Ureidoacrylate amidohydrolase (COG1335; EC 3.5.1.110): CFX1CAM_RS02880 (WP_087861572.1, 179 aa)
- RidA, Enamine deaminase RidA (COG0251; EC 3.5.99.10): CFX1CAM_RS01565 (WP_087861323.1, 132 aa), CFX1CAM_RS02140 (WP_087861427.1, 394 aa)
- NfnB, Malonic semialdehyde reductase (COG0778; EC 1.1.1.298): CFX1CAM_RS00470 (WP_087861117.1, 192 aa), CFX1CAM_RS08150 (WP_231940974.1, 258 aa), CFX1CAM_RS08185 (WP_087862553.1, 169 aa), CFX1CAM_RS08495 (WP_087863263.1, 174 aa), CFX1CAM_RS08865 (WP_231940980.1, 192 aa)
- RutF, NADH-flavin reductase (COG1853; EC 1.5.1.42): CFX1CAM_RS08910 (WP_087862687.1, 175 aa)
Not found in this genome: YdfG (COG4221), UraA (COG2233)
